Pyrimidine catabolism in Serratia fonticola RB 25
Subsystem of AGORA2 Serratia fonticola RB 25, a genome-scale metabolic model of Serratia fonticola RB 25, version 2.01. It holds 15 reactions and 11 genes.

1. Cytosine Deaminase, EC 3.5.4.1
   cytosine + H2O + H+ => Ammonium + uracil  (cytosol)
   Genes: g.214943.CDS.2944

2. Pyrimidine-Nucleoside Phosphorylase (Uracil), EC 2.4.2.2, 2.4.2.3
   phosphate + Uridine <=> alpha-D-Ribose 1-phosphate + uracil  (cytosol)
   Genes: g.214943.CDS.2371

3. dCTP aminohydrolase (dUMP-forming)
   dCTP + 2 H2O => dUMP + Ammonium + Diphosphate  (cytosol)
   Genes: g.214943.CDS.4902

4. 5-Nucleotidase (dUMP), EC 3.1.3.5, 3.1.3.89
   dUMP + H2O => Deoxyuridine + phosphate  (cytosol)
   Genes: g.214943.CDS.3343 or (g.214943.CDS.3317 or g.214943.CDS.3169)

5. Dihydropyrimidinase (5, 6-Dihydrouracil), EC 3.5.2.2
   5,6-dihydrouracil + H2O => N-carbamoyl-beta-alaninate + H+  (cytosol)
   Genes: g.214943.CDS.4769

6. Dihydropyrimidinase (Dihydrothymine), EC 3.5.2.2
   5,6-dihydrothymine + H2O => 3-Ureidoisobutyrate + H+  (cytosol)
   Genes: g.214943.CDS.4769

7. DUTP Diphosphatase, EC 3.6.1.-, 3.6.1.23, 3.6.1.9
   dUTP + H2O => dUMP + H+ + Diphosphate  (cytosol)
   Genes: g.214943.CDS.2063 or g.214943.CDS.1670

8. 5-Methylcytosine aminohydrolase, EC 3.5.4.1
   5-Methylcytosine + H2O + H+ => Ammonium + Thymine  (cytosol)
   Genes: g.214943.CDS.2944

9. Thymidine Phosphorylase, EC 2.4.2.2, 2.4.2.4
   phosphate + Thymidine <=> 2-Deoxy-D-ribose 1-phosphate + Thymine  (cytosol)
   Genes: g.214943.CDS.3197

10. 5-Nucleotidase (UMP), EC 3.1.3.5
   H2O + UMP => phosphate + Uridine  (cytosol)
   Genes: g.214943.CDS.3343

11. 5-Nucleotidase (dCMP), EC 3.1.3.5, 3.1.3.89
   dCMP + H2O => Deoxycytidine + phosphate  (cytosol)
   Genes: g.214943.CDS.3343

12. Deoxycytidine Deaminase, EC 3.5.4.5
   Deoxycytidine + H2O + H+ => Deoxyuridine + Ammonium  (cytosol)
   Genes: g.214943.CDS.4902 or g.214943.CDS.3325

13. 5-Nucleotidase (CMP), EC 3.1.3.5, 3.1.3.91
   CMP + H2O => Cytidine + phosphate  (cytosol)
   Genes: g.214943.CDS.3343

14. Cytidine Deaminase, EC 3.5.4.5
   Cytidine + H2O + H+ => Ammonium + Uridine  (cytosol)
   Genes: g.214943.CDS.4902 or g.214943.CDS.3325

15. 5-Nucleotidase (dTMP), EC 3.1.3.35, 3.1.3.5, 3.1.3.89
   dTMP + H2O => phosphate + Thymidine  (cytosol)
   Genes: g.214943.CDS.3343